# Cytoskeleton organisation > nuclear dynamics > nuclear envelope to cytoskeleton bridging > actin cytoskeleton connecting factor (SINE)

Organism: Beta vulgaris
Source: MapMan bin assignment (PLAZA 5.0)

Genes assigned to this bin (1):
- EL10Ac3g06814

Identifier: 20.4.1.1
Parent bin: Cytoskeleton organisation > nuclear dynamics > nuclear envelope to cytoskeleton bridging
